# FBH1 targets

Organism: Arabidopsis thaliana
Source: PlantRegMap
Method: promoter scan with the factor's binding motif, no further support

Genes with the motif in their promoter (336):
AT3G46400, PBE1, HAOX1, AGL61, RING1A, AT1G52060, AT3G25099, AT5G58750, CYP71B7, BGAL17, AT3G46875, AT5G54365, LSP1, ADF4, AT3G19890, AT3G17712, AT3G58890, AT2G34400, AT5G53240, AT2G41840, AT5G55460, AT2G02720, AT1G44960, RPN5B, AT1G19200,
AT4G03965, IBM1, AT1G57613, AT1G34840, AT1G55365, AT1G02300, AT1G08315, TGA9, AT2G01300, HTA2, AT5G52740, AT1G04040, AT2G34950, ABCG43, CAX4, ESR1, AT3G13760, AT2G18360, AT4G02190, ILP1, AT1G01350, PUM24, AT1G27870, AT1G05930, ABO5,
AT1G34910, CYP71A23, JAL31, AT5G15320, EIF4A1, AT3G03100, CDC45, AT1G34930, AT1G80530, AT1G10400, AT1G50580, AGT3, AT4G16180, AT5G06590, AT5G05890, CO, AT2G24390, CHX6A, AT5G54420, AT2G20710, AT2G42180, AT1G77138, GSTU14, AT1G20400, NIP2;1,
LLG2, RGXT2, AT4G15730, TTR1, AT1G47810, AT2G32380, CGR3, AT5G45060, AT1G66910, AT2G47970, PCK1, AT2G37510, AT4G15270, AT3G02480, AT1G34795, AT5G37280, AT3G27328, BCDH BETA1, AT1G35350, PDF1, SUVH3, PGK1, RBOHA, AT4G28410, AT2G45100,
AT3G57210, AT5G09780, AT3G48140, AT2G23390, AT1G30250, AT5G16235, AT1G07550, AT4G04745, AT2G05250, AT5G07400, AT5G15845, ABR1, AT4G27740, CYP708A2, NFD6, AT2G46120, AT3G28480, RKD1, AT5G52815, EMB1075, AT1G06620, ABCG26, AT3G62499, PTAC7, AT2G31130,
AT1G06610, AT1G67430, LCR67, MT1A, GSH2, AT5G05430, AT3G17280, AT1G05925, SQD1, ABIL1, AT3G46960, RHL1, AT4G11170, AT1G34815, CNGC10, AT5G27967, AT2G28120, FTRA1, TBL30, MYB24, AT1G45180, NDF5, AT4G15990, AT5G01870, AT5G66270,
AT1G34860, AT3G47980, AT5G58540, AT5G20400, AT1G34792, AT2G04420, ADCL, AT2G07640, AT2G42060, ABCB21, AT4G37480, AT3G15640, EPR1, PIRL7, AT5G59650, PBP1, AT1G32720, AT2G20605, CPL3, FAC1, RCD1, VND1, AT1G29179, AT4G29890, AT2G36090,
CGLD27, OTC, AT1G07210, AT4G23370, FUT9, AT5G04480, AT1G21320, AT4G24015, AT5G46510, AT5G59350, AT3G50350, ILR2, AT5G03120, AT3G04210, AT5G06670, AT1G35035, PMSR2, CYP71A12, AT1G23390, AT5G52660, UMAMIT22, RLP14, STK, AT1G80290, CYP76G1,
AT5G44569, GDH1, AT3G59850, AT1G50575, AT5G06930, MUM2, GH9C3, AT5G47420, AT2G40710, AT1G35030, AT2G18910, AT5G56800, AT2G21260, AT1G73240, AT3G47800, AT4G28920, AT1G06590, AT1G70200, AT2G03740, AT5G50900, AT1G78750, NAC048, RGLG4, AT5G10730, MIR829,
CPK27, AT1G30016, AT1G49850, EXT12, OVA5, GGT2, RR12, AT1G78265, AT5G52790, AT3G60380, GALS1, AT4G07666, AT2G05786, BRU6, LINC3, AT2G18690, AT1G07590, AT1G32910, PYL3, AT3G07140, AT1G34830, AT1G75260, AT3G52530, SBP2, CPT,
SD1-29, AT4G34080, CSR1, AT4G32750, AT4G18205, SBT4.12, GMD1, AT1G44080, AT2G24380, AT2G04910, AT5G03360, AT4G17470, AT1G21323, AT1G45170, AT1G08940, AT3G52460, AT1G13200, AT4G03620, AT3G47890, AT5G57860, AT3G44120, AT5G42940, AT2G36470, AT5G20550, KAI2,
AT1G34850, AT2G04410, AT2G03260, AT3G58360, AT1G35040, AT1G53705, AT5G14360, AT4G33320, AT2G24680, AT1G26730, PUB13, ADSS, AT5G64572, GPAT1, AT1G04430, AT5G09850, KPHMT1, AT1G33900, DIR1, AT5G06630, AT3G57620, SBP3, HR3, AT4G07940, MBD10,
AT2G13900, AT3G13225, WAK2, AT1G34810, AT3G02065, AT5G57790, AT5G48060, AT3G10030, AT5G24313, AT3G13930, AT3G52950, AT1G26761, AT1G75335, AT1G07560, MT1B, AT5G27310, UMAMIT40, AT1G20550, BGLU40, CNGC12, AT4G26240, AT1G72130, TRM24, AT1G41875, AT5G37290,
AT5G67350, AT5G41590, AT2G24960, scpl38, AT1G09026, AT3G22421, AT5G15008, HDG10, AT1G70480, RRA3, AT3G57220

Transcription factor gene: AT1G35460
Family: bHLH
Product: basic helix-loop-helix (bHLH) DNA-binding superfamily protein
